Pathway: Glycerophospholipid metabolism - Capillimicrobium parvum
KEGG pathway sbae00564
Organism: Capillimicrobium parvum (Prokaryotes > Bacteria > Actinomycetota > Capillimicrobium)
Projected from a reference pathway through KEGG orthologs, so not all of it need apply to this organism.
Class: Metabolism > Lipid metabolism

Reactions:
Phosphatidylcholine => Choline phosphate + 1,2-Diacyl-sn-glycerol. Phosphatidylcholine + H2O <=> 1,2-Diacyl-sn-glycerol + Choline phosphate (R01312, EC 3.1.4.3). Catalysed by phospholipase C: plcB (DSM104329_03665).
sn-Glycero-3-phosphocholine => sn-Glycerol 3-phosphate + Choline. sn-Glycero-3-phosphocholine + H2O <=> Choline + sn-Glycerol 3-phosphate (R01030, EC 3.1.4.46). Catalysed by glycerophosphoryl diester phosphodiesterase: DSM104329_01958.
Glycerone phosphate => sn-Glycerol 1-phosphate. sn-Glycerol 1-phosphate + NAD+ <=> Glycerone phosphate + NADH + H+ (R05679, EC 1.1.1.261). Catalysed by glycerol-1-phosphate dehydrogenase [NAD(P)+]: DSM104329_02584.
Glycerone phosphate => sn-Glycerol 1-phosphate. sn-Glycerol 1-phosphate + NADP+ <=> Glycerone phosphate + NADPH + H+ (R05680, EC 1.1.1.261). Catalysed by glycerol-1-phosphate dehydrogenase [NAD(P)+]: DSM104329_02584.
sn-Glycerol 3-phosphate <=> Glycerone phosphate. sn-Glycerol 3-phosphate + FAD <=> Glycerone phosphate + FADH2 (R00848, EC 1.1.5.3). Catalysed by glycerol-3-phosphate dehydrogenase: glpD1 (DSM104329_03037).
Phosphatidylethanolamine => Ethanolamine phosphate + 1,2-Diacyl-sn-glycerol. Phosphatidylethanolamine + H2O <=> 1,2-Diacyl-sn-glycerol + Ethanolamine phosphate (R02052, EC 3.1.4.3). Catalysed by phospholipase C: plcB.
sn-Glycero-3-phosphoethanolamine => Ethanolamine + sn-Glycerol 3-phosphate. sn-Glycero-3-phosphoethanolamine + H2O <=> Ethanolamine + sn-Glycerol 3-phosphate (R01470, EC 3.1.4.46). Catalysed by glycerophosphoryl diester phosphodiesterase: DSM104329_01958.
CDP-diacylglycerol => Phosphatidylglycerophosphate. CDP-diacylglycerol + sn-Glycerol 3-phosphate <=> CMP + Phosphatidylglycerophosphate (R01801, EC 2.7.8.5). Catalysed by CDP-diacylglycerol---glycerol-3-phosphate 3-phosphatidyltransferase: pgsA (DSM104329_04841).
Phosphatidylglycerol => 1,2-Diacyl-sn-glycerol + 1,2-Diacyl-sn-glycerol. Phosphatidylglycerol + H2O <=> 1,2-Diacyl-sn-glycerol + sn-Glycerol 3-phosphate (R02027, EC 3.1.4.3). Catalysed by phospholipase C: plcB.
Phosphatidylglycerol => Cardiolipin. 2 Phosphatidylglycerol <=> Cardiolipin + Glycerol (R07390, EC 2.7.8.-). Catalysed by cardiolipin synthase A/B: ywiE (DSM104329_05658).
